A KEGG organism pathway
Organism: Spirosoma taeanense (Prokaryotes > Bacteria > Bacteroidota > Spirosoma)
Genes are placed on KEGG's reference pathway by orthology. The organism may not use every step.
Only part of this genome's gene assignments is listed here.

## Reactions
- Perillyl aldehyde => Perillic acid. Perillyl aldehyde + H2O + NAD+ <=> Perillic acid + NADH + H+ (R06366, EC 1.2.1.3). Catalysed by aldehyde dehydrogenase (NAD+): HNV11_13980.

The pathway described above: Limonene and pinene degradation - Spirosoma taeanense
KEGG pathway stae00903
Class: Metabolism > Metabolism of terpenoids and polyketides
